Pathway: Cysteine and methionine metabolism - Weeksella virosa
KEGG pathway wvi00270
Organism: Weeksella virosa (Prokaryotes > Bacteria > Bacteroidota > Weeksella)
Genes are placed on KEGG's reference pathway by orthology. The organism may not use every step.
Class: Metabolism > Amino acid metabolism

Cysteine biosynthesis, serine => cysteine (module M00021, complete in this genome)
1. L-Serine <=> O-Acetyl-L-serine. L-Serine + Acetyl-CoA <=> O-Acetyl-L-serine + CoA (R00586, EC 2.3.1.30). Catalysed by serine O-acetyltransferase: Weevi_1309.
2. O-Acetyl-L-serine + Hydrogen sulfide => L-Cysteine. O-Acetyl-L-serine + Hydrogen sulfide <=> L-Cysteine + Acetate (R00897, EC 2.5.1.47). Catalysed by cysteine synthase: Weevi_1308.

Methionine degradation (module M00035, partly present)
1. L-Methionine => S-Adenosyl-L-methionine. Orthophosphate + Diphosphate + S-Adenosyl-L-methionine <=> ATP + L-Methionine + H2O (R00177, EC 2.5.1.6). Catalysed by S-adenosylmethionine synthetase: Weevi_0014.
2. S-Adenosyl-L-methionine => S-Adenosyl-L-homocysteine. Reaction R04858. No gene is listed for this step.
3. S-Adenosyl-L-homocysteine => L-Homocysteine. S-Adenosyl-L-homocysteine + H2O <=> Adenosine + L-Homocysteine (R00192, EC 3.13.2.1). Catalysed by adenosylhomocysteinase: Weevi_0754.
4. L-Serine + L-Homocysteine => L-Cystathionine. L-Serine + L-Homocysteine <=> L-Cystathionine + H2O (R01290, EC 4.2.1.22). Catalysed by cystathionine beta-synthase: Weevi_0419, Weevi_1710.

Further reactions
- 5'-Methylthioadenosine => 5-Methylthio-D-ribose. 5'-Methylthioadenosine + H2O <=> Adenine + 5-Methylthio-D-ribose (R01401, EC 3.2.2.9). Catalysed by adenosylhomocysteine nucleosidase: Weevi_1595.
- L-Aspartate => 4-Phospho-L-aspartate. ATP + L-Aspartate <=> ADP + 4-Phospho-L-aspartate (R00480, EC 2.7.2.4). Catalysed by aspartate kinase: Weevi_1140.
- 4-Phospho-L-aspartate => L-Aspartate 4-semialdehyde. L-Aspartate 4-semialdehyde + Orthophosphate + NADP+ <=> 4-Phospho-L-aspartate + NADPH + H+ (R02291, EC 1.2.1.11). Catalysed by aspartate-semialdehyde dehydrogenase: Weevi_1032.
- L-Cystathionine => L-Homocysteine. L-Cystathionine + H2O <=> L-Homocysteine + Ammonia + Pyruvate (R01286, EC 4.4.1.13). Catalysed by cysteine-S-conjugate beta-lyase: Weevi_1152.
- S-Adenosyl-L-homocysteine => S-Ribosyl-L-homocysteine. S-Adenosyl-L-homocysteine + H2O <=> S-Ribosyl-L-homocysteine + Adenine (R00194, EC 3.2.2.9). Catalysed by adenosylhomocysteine nucleosidase: Weevi_1595.
- 2-Oxobutanoate <=> (S)-2-Aminobutanoate. (S)-2-Aminobutanoate + 2-Oxoglutarate <=> 2-Oxobutanoate + L-Glutamate (R10991, EC 2.6.1.42). Catalysed by branched-chain amino acid aminotransferase: Weevi_1505, Weevi_1645, Weevi_0070.
- gamma-L-Glutamyl-L-2-aminobutyrate => Ophthalmate. ATP + gamma-L-Glutamyl-L-2-aminobutyrate + Glycine <=> ADP + Orthophosphate + Ophthalmate (R10994, EC 6.3.2.3). Catalysed by glutathione synthase: Weevi_0917.
- L-Cysteine <=> Pyruvate. L-Cysteine + H2O <=> Hydrogen sulfide + Pyruvate + Ammonia (R00782, EC 4.4.1.13). Catalysed by cysteine-S-conjugate beta-lyase: Weevi_1152.
- 3-Sulfino-L-alanine => 3-Sulfinylpyruvate. 3-Sulfino-L-alanine + 2-Oxoglutarate <=> 3-Sulfinylpyruvate + L-Glutamate (R02619, EC 2.6.1.1). Catalysed by aspartate aminotransferase: Weevi_1216, Weevi_1692.
- Mercaptopyruvate => Pyruvate. Mercaptopyruvate + Thioredoxin <=> Hydrogen sulfide + Pyruvate + Thioredoxin disulfide (R03105, EC 2.8.1.2). Catalysed by thiosulfate/3-mercaptopyruvate sulfurtransferase: Weevi_2062.
- L-Cysteine <=> Mercaptopyruvate. L-Cysteine + 2-Oxoglutarate <=> Mercaptopyruvate + Glutamate (R00896, EC 2.6.1.1). Catalysed by aspartate aminotransferase: Weevi_1216, Weevi_1692.
- L-Cysteate <=> 3-Sulfopyruvate. L-Cysteate + 2-Oxoglutarate <=> 3-Sulfopyruvate + L-Glutamate (R02433, EC 2.6.1.1). Catalysed by aspartate aminotransferase: Weevi_1216, Weevi_1692.
- L-Cystine => Thiocysteine. L-Cystine + H2O <=> Pyruvate + Ammonia + Thiocysteine (R02408, EC 4.4.1.13). Catalysed by cysteine-S-conjugate beta-lyase: Weevi_1152.
- L-Serine => Dehydroalanine. L-Serine <=> Dehydroalanine + H2O (R00590, EC 4.3.1.17). Catalysed by L-serine dehydratase: Weevi_1731.
- O-Phospho-L-serine <=> 3-Phosphonooxypyruvate. O-Phospho-L-serine + 2-Oxoglutarate <=> 3-Phosphonooxypyruvate + L-Glutamate (R04173, EC 2.6.1.52). Catalysed by phosphoserine aminotransferase: Weevi_0417.
- 3-Phosphonooxypyruvate <=> 3-Phospho-D-glycerate. 3-Phospho-D-glycerate + NAD+ <=> 3-Phosphonooxypyruvate + NADH + H+ (R01513, EC 1.1.1.95). Catalysed by D-3-phosphoglycerate dehydrogenase / 2-oxoglutarate reductase: Weevi_0416, Weevi_1011.
- O-Phospho-L-serine => L-Cysteine. O-Phospho-L-serine + Hydrogen sulfide <=> L-Cysteine + Orthophosphate (R07274, EC 2.5.1.47). Catalysed by cysteine synthase: Weevi_1308.
- 1-Aminocyclopropane-1-carboxylate => 2-Oxobutanoate. 1-Aminocyclopropane-1-carboxylate + H2O <=> 2-Oxobutanoate + Ammonia (R00997, EC 3.5.99.7). Catalysed by 1-aminocyclopropane-1-carboxylate deaminase: Weevi_1908.
- L-Methionine S-oxide => L-Methionine. L-Methionine + Thioredoxin disulfide + H2O <=> L-Methionine S-oxide + Thioredoxin (R02025, EC 1.8.4.14). Catalysed by L-methionine (R)-S-oxide reductase: Weevi_1251.

Modules complete in this genome
- Cysteine biosynthesis, serine => cysteine (M00021)
